Pathway: Non-homologous end-joining - Nakamurella sp. PAMC28650
KEGG pathway naka03450
Organism: Nakamurella sp. PAMC28650 (Prokaryotes > Bacteria > Actinomycetota > Nakamurella)
Derived from the reference map by orthology, which does not show that the pathway is active here.
Class: Genetic Information Processing > Replication and repair

Genes
  H7F38_18270: hypothetical protein [K01971; EC 6.5.1.1]
